NAD(+) biosynthesis in Pseudothermotoga thermarum DSM 5069

Class: Cofactor biosynthesis. Proteins placed by automatic annotation (unreviewed entries).

Sub-pathway: iminoaspartate from L-aspartate (dehydrogenase route)
Step 1 of 1: aspartate dehydrogenase (EC 1.4.1.21). Genes: nadX (Theth_0476, F7YWX6)
  L-aspartate + NADP(+) + H2O = oxaloacetate + NH4(+) + NADPH + H(+) [RHEA:11784]
  L-aspartate + NAD(+) + H2O = oxaloacetate + NH4(+) + NADH + H(+) [RHEA:11788]

Sub-pathway: nicotinate D-ribonucleotide from nicotinate
Step 1 of 1: nicotinate phosphoribosyltransferase (EC 6.3.4.21). Genes: Theth_1829 (F7YW99)
  5-phospho-alpha-D-ribose 1-diphosphate + nicotinate + ATP + H2O = nicotinate beta-D-ribonucleotide + ADP + phosphate + diphosphate [RHEA:36163]

Sub-pathway: deamido-NAD(+) from nicotinate D-ribonucleotide
Step 1 of 1: nicotinate-nucleotide adenylyltransferase (EC 2.7.7.18). Genes: nadD (Theth_1660, F7YVP3)
  nicotinate beta-D-ribonucleotide + ATP + H(+) = deamido-NAD(+) + diphosphate [RHEA:22860]

Sub-pathway: NAD(+) from deamido-NAD(+) (L-Gln route)
Step 1 of 1: NAD(+) synthase (glutamine-hydrolyzing) (EC 6.3.5.1). Genes: Theth_0363 (F7YVF3), nadE (Theth_0666, F7YXV4)
  deamido-NAD(+) + L-glutamine + ATP + H2O = L-glutamate + AMP + diphosphate + NAD(+) + H(+) [RHEA:24384]

Sub-pathway: NAD(+) from deamido-NAD(+) (ammonia route)
Step 1 of 1: NAD(+) synthase (EC 6.3.1.5). Genes: nadE (Theth_0016, F7YTE6)
  deamido-NAD(+) + NH4(+) + ATP = AMP + diphosphate + NAD(+) + H(+) [RHEA:21188]

Not placed at a step:
Other members. Genes: Theth_0477 (F7YWX7), Theth_0478 (F7YWX8)
